Organism: Robinsoniella peoriensis. Proteins placed by automatic annotation (unreviewed entries).

Sub-pathway: glycine from L-threonine
Step 1 of 2: L-threonine 3-dehydrogenase (EC 1.1.1.103). Genes: tdh_2 (DSM106044_04140, A0A4U8QAV2)
  L-threonine + NAD(+) = (2S)-2-amino-3-oxobutanoate + NADH + H(+) [RHEA:13161]
Step 2 of 2: glycine C-acetyltransferase (EC 2.3.1.29). Genes: kbl (DSM106044_04139, A0A4U8Q2M6)
  glycine + acetyl-CoA = (2S)-2-amino-3-oxobutanoate + CoA [RHEA:20736]

Pathway: L-threonine degradation via oxydo-reductase pathway (amino-acid degradation) in Robinsoniella peoriensis.
